2015348.3 (emmamglass/ProbioticsAndWomensHealth): Amino sugar and nucleotide sugar metabolism
Organism: Burkholderia aenigmatica
20 reactions and 27 genes.
The model file names no subsystems; reactions are grouped by the subsystem or pathway that their identifiers have in BiGG, VMH, KEGG or MetaCyc, so a group may be only a fragment of its pathway.
The model names genes by KEGG entries, such as bcep:APZ15_04785. These are probably homologs, not this organism's own genes.

- GLUM + ATP <=> D-Glucosamine phosphate + ADP + H+ in the cytosol. Atp:D-Glucosamine 6-Phosphotransferase (EC 2.7.1.1, 2.7.1.8), encoded by bcep:APZ15_04785.
- N-Acetyl-D-glucosamine 6-phosphate + H2O <=> Acetate + D-Glucosamine phosphate in the cytosol. N-Acetyl-D-glucosamine-6-phosphate amidohydrolase (EC 3.5.1.25), encoded by bur:Bcep18194_A6154.
- D-Glucosamine phosphate <=> D-Glucosamine1-phosphate in the cytosol. Phosphoglucosamine Mutase (EC 5.4.2.10), encoded by bur:Bcep18194_A4441.
- Acetyl-CoA + D-Glucosamine1-phosphate => CoA + H+ + N-Acetyl-D-glucosamine1-phosphate in the cytosol. Glucosamine-1-Phosphate N-Acetyltransferase (EC 2.3.1.157), encoded by cyb:CYB_2635 or bcm:Bcenmc03_3001.
- N-Acetyl-D-glucosamine1-phosphate + UTP <=> PPi + UDP-N-acetylglucosamine in the cytosol. Udp-N-Acetylglucosamine Diphosphorylase (EC 2.7.7.23), encoded by cyb:CYB_2635 or bcm:Bcenmc03_3001.
- UDP-N-acetylglucosamine <=> UDP-N-acetyl-D-mannosamine in the cytosol. UDP-N-acetyl-D-glucosamine 2-epimerase (EC 5.1.3.14), encoded by buk:MYA_3843.
- UDP-N-acetylglucosamine + Phosphoenolpyruvate => UDP-N-acetylglucosamine enolpyruvate + Phosphate in the cytosol. Phosphoenolpyruvate:Udp-N-Acetyl-D-Glucosamine 1-Carboxyvinyl-Transferase (EC 2.5.1.7), encoded by bcep:APZ15_05730 or scb:SCAB_21131 or bur:Bcep18194_B1627 or mpli:E1742_16830.
- NADP + UDP-MurNAc <=> NADPH + H+ + UDP-N-acetylglucosamine enolpyruvate in the cytosol. UDP-N-acetylmuramate:NADP+ oxidoreductase (EC 1.1.1.158, 1.3.1.98), encoded by bcon:NL30_25860.
- UDP-MurNAc + NAD <=> NADH + H+ + UDP-N-acetylglucosamine enolpyruvate in the cytosol. UDP-N-acetylmuramate:NADP+ oxidoreductase (EC 1.1.1.158, 1.3.1.98), encoded by bcon:NL30_25860.
- UDP-N-acetylglucosamine => UDP-2-acetamido-2,6-dideoxy-beta-L-arabino-4-hexulose + H2O in the cytosol. Udp-N-Acetylglucosamine Hydro-Lyase (Inverting; Udp-2-Acetamido-2,6-Dideoxy-Beta-L-Arabino-Hexos-4-Ulose-Forming) (EC 4.2.1.115), encoded by halp:DOS48_05285.
- UDP-L-arabinose <=> UDP-xylose in the cytosol. Udp-D-Xylose 4-Epimerase (EC 5.1.3.5), encoded by bcep:APZ15_28700.
- Chitobiose + H2O <=> 2 N-Acetyl-beta-D-glucosamine in the cytosol. chitobiose N-acetylglucosaminohydrolase (EC 3.2.1.52), encoded by sru:SRU_0372 or pth:PTH_2281 or bur:Bcep18194_A6150 or bcep:APZ15_09400.
- N-Acetyl-beta-D-glucosamine + Protein N-pros-phosphohistidine <=> N-Acetyl-D-glucosamine 6-phosphate + Protein histidine in the cytosol. Protein-N(pai)-phosphohistidine:sugar N(pai)-phosphotransferase (EC 2.7.1.69), encoded by bur:Bcep18194_A6151.
- N-Acetyl-D-glucosamine 6-phosphate <=> N-Acetylmannosamine 6-phosphate in the cytosol. N-Acetyl-D-glucosamine 6-phosphate 2-epimerase (EC 5.1.3.9), encoded by len:LEP3755_23670.
- CDP-4-dehydro-3,6-dideoxy-D-glucose + H2O + NAD <=> CDP-4-dehydro-6-deoxy-D-glucose + NADH + H+ in the cytosol. CDP-4-dehydro-3,6-dideoxy-D-glucose:NAD+ 3-oxydoreductase (EC 1.17.1.1), encoded by bcep:APZ15_00365 or masw:AM586_07485 or ccup:BKK81_31325 or sva:SVA_0497.
- H2O + NADP + CDP-4-dehydro-3,6-dideoxy-D-glucose <=> NADPH + H+ + CDP-4-dehydro-6-deoxy-D-glucose in the cytosol. CDP-4-dehydro-3,6-dideoxy-D-glucose:NADP+ 3-oxydoreductase (EC 1.17.1.1), encoded by bcep:APZ15_00365 or masw:AM586_07485 or ccup:BKK81_31325 or sva:SVA_0497.
- NAD + UDPglucuronate => UDP-L-Ara4O + NADH + CO2 in the cytosol. rxn07473 (EC 1.1.1.305), encoded by bcew:DM40_2459.
- UDP-L-Ara4O + L-Glutamate <=> UDP-L-Ara4N + 2-Oxoglutarate in the cytosol. rxn07474 (EC 2.6.1.87, 2.6.1.92), encoded by bcep:APZ15_14250.
- 10-Formyltetrahydrofolate + UDP-L-Ara4N <=> UDP-L-Ara4FN + H+ + Tetrahydrofolate in the cytosol. rxn07475 (EC 2.1.2.13), encoded by bcew:DM40_2459.
- UDP-L-Ara4FN + H+ + Undecaprenylphosphate <=> Undecaprenyl phosphate alpha-L-Ara4FN + UDP in the cytosol. Udp-4-Deoxy-4-Formamido-L-Arabinose:Undecaprenyl-Phosphate 4-Deoxy-4-Formamido-L-Arabinosyltransferase (EC 2.4.2.-, 2.7.8.30), encoded by bur:Bcep18194_A5161 or gme:Gmet_0885.